FGFR2 alternative splicing

Organism: Caenorhabditis elegans
Source: Reactome R-CEL-6803529

Inferred computationally, by protein orthology, from the curated human pathway; names of forms and residue numbers follow that pathway's proteins.

Evidence (PubMed): 7651400, 10938105, 15684416, 10982855, 16603716, 8668531, 11313454, 19285943, 12419237, 15863030, 17959601, 9858549, 18573884, 12393912, 16449636

Part of: Signaling by FGFR2

Steps:

Reaction 1: PTB and hnRNPA1 bind FGFR2 pre-mRNA to repress IIIb splicing and promote formation of FGFR2c mRNA
Equation: ptb-1 + hrpa-1 + capped, methylated pre-FGFR2 mRNA:CBC complex => FGFR2 IIIc-specific splicing complex
Compartment: nucleoplasm
Where:
  capped, methylated pre-FGFR2 mRNA:CBC complex = complex of RNA Polymerase II (unphosphorylated):TFIIF complex, Ghost homologue of capped, methylated FGFR2 nascent transcript, Cap Binding Complex (CBC)
  RNA Polymerase II (unphosphorylated):TFIIF complex = complex of RNA Polymerase II holoenzyme complex (unphosphorylated), TFIIF
  RNA Polymerase II holoenzyme complex (unphosphorylated) = complex of rpb-8, POLR2A (ama-1), rpb-11, rpb-7, rpb-6, POLR2L (rpb-10), POLR2B (rpb-2), rpb-12, rpb-5, rpb-3, rpb-4, POLR2I (rpb-9)
  TFIIF = complex of gtf-2f2, gtf-2f1
  Cap Binding Complex (CBC) = complex of ncbp-1, NCBP2 (ncbp-2)
  FGFR2 IIIc-specific splicing complex = complex of ptb-1, hrpa-1, capped, methylated pre-FGFR2 mRNA:CBC complex
Evidence (PubMed): 1906035, 9271388, 9858549, 10982855

Participating genes (18): ama-1, gtf-2F1, gtf-2F2, hrpa-1, ncbp-1, ncbp-2, ptb-1, rpb-10, rpb-11, rpb-12, rpb-2, rpb-3, rpb-4, rpb-5, rpb-6, rpb-7, rpb-8, rpb-9